# Integrated stress response (ISR) signaling pathway - Vagococcus zengguangii
KEGG pathway vao04156
Organism: Vagococcus zengguangii (Prokaryotes > Bacteria > Bacilli > Vagococcus)
The steps and any description are KEGG's general ones. This genome's genes are matched to them by orthology.
Only part of this genome's gene assignments is listed here.
Class: Cellular Processes > Cell growth and death

Genes
  dnaK (FA707_05890): molecular chaperone DnaK [K04043]
  groL (FA707_01220): chaperonin GroEL [K04077; EC 5.6.1.7]
